Pathway: Galactose metabolism - Volvox carteri f. nagariensis
KEGG pathway vcn00052
Organism: Volvox carteri f. nagariensis (Eukaryotes > Plants > Green algae > Chlorophyceae)
Derived from the reference map by orthology, which does not show that the pathway is active here.
Class: Metabolism > Carbohydrate metabolism

[UDP-Galf biosynthesis, UDP-Glc => UDP-Galf (module M01004, complete in this genome)]
1) UDP-glucose <=> UDP-alpha-D-galactose (R00291, EC 5.1.3.2). Catalysed by UDP-glucose 4-epimerase: VOLCADRAFT_77596.
2) UDP-alpha-D-galactose <=> UDP-alpha-D-galactofuranose (R00505, EC 5.4.99.9). Catalysed by UDP-galactopyranose mutase: VOLCADRAFT_105145, VOLCADRAFT_78892.

[Further reactions]
- D-Galactose <=> alpha-D-Galactose (R10619, EC 5.1.3.3). Catalysed by aldose 1-epimerase: aep1 (VOLCADRAFT_108842).
- D-Tagatose 6-phosphate <=> D-Tagatose 1,6-bisphosphate. D-Tagatose 6-phosphate + ATP <=> D-Tagatose 1,6-bisphosphate + ADP (R03236, EC 2.7.1.11). Catalysed by 6-phosphofructokinase 1: pfk3 (VOLCADRAFT_68936), pfk2 (VOLCADRAFT_74177), pfk1 (VOLCADRAFT_78805).
- D-Tagatose 6-phosphate <=> D-Tagatose 1,6-bisphosphate. CTP + D-Tagatose 6-phosphate <=> CDP + D-Tagatose 1,6-bisphosphate (R03237, EC 2.7.1.11). Catalysed by 6-phosphofructokinase 1: pfk3, pfk2, pfk1.
- D-Tagatose 6-phosphate <=> D-Tagatose 1,6-bisphosphate. UTP + D-Tagatose 6-phosphate <=> UDP + D-Tagatose 1,6-bisphosphate (R03238, EC 2.7.1.11). Catalysed by 6-phosphofructokinase 1: pfk3, pfk2, pfk1.
- D-Tagatose 6-phosphate <=> D-Tagatose 1,6-bisphosphate. ITP + D-Tagatose 6-phosphate <=> IDP + D-Tagatose 1,6-bisphosphate (R03239, EC 2.7.1.11). Catalysed by 6-phosphofructokinase 1: pfk3, pfk2, pfk1.
- alpha-D-Galactose 1-phosphate <=> UDP-alpha-D-galactose. UTP + alpha-D-Galactose 1-phosphate <=> Diphosphate + UDP-alpha-D-galactose (R00502, EC 2.7.7.64). Catalysed by UDP-sugar pyrophosphorylase: VOLCADRAFT_120799.
- Lactose => alpha-D-Glucose + D-Galactose. Lactose + H2O <=> alpha-D-Glucose + D-Galactose (R01678, EC 3.2.1.23). Catalysed by beta-galactosidase: VOLCADRAFT_118236.
- alpha-D-Glucose <=> alpha-D-Glucose 6-phosphate. ATP + alpha-D-Glucose <=> ADP + alpha-D-Glucose 6-phosphate (R01786, EC 2.7.1.1, 2.7.1.2). Catalysed by hexokinase: hxk1 (VOLCADRAFT_67129); glucokinase: VOLCADRAFT_106775.
- Galactan => D-Galactose. Galactan + H2O <=> D-Galactose + Galactan (R01105, EC 3.2.1.23). Catalysed by beta-galactosidase: VOLCADRAFT_118236.
- alpha-D-Galactosyl-(1->3)-1D-myo-inositol <=> D-Galactose + myo-Inositol. alpha-D-Galactosyl-(1->3)-1D-myo-inositol + H2O <=> myo-Inositol + D-Galactose (R01194, EC 3.2.1.22). Catalysed by alpha-galactosidase: VOLCADRAFT_106804.
- Sucrose + alpha-D-Galactosyl-(1->3)-1D-myo-inositol => Raffinose. alpha-D-Galactosyl-(1->3)-1D-myo-inositol + Sucrose <=> myo-Inositol + Raffinose (R02411, EC 2.4.1.82). Catalysed by raffinose synthase: VOLCADRAFT_100756.
- Raffinose => Sucrose. Raffinose + H2O <=> D-Galactose + Sucrose (R01103, EC 3.2.1.22). Catalysed by alpha-galactosidase: VOLCADRAFT_106804.
- Sucrose => D-Glucose + D-Fructose. Sucrose + H2O <=> D-Fructose + D-Glucose (R00801, EC 3.2.1.26). Catalysed by beta-fructofuranosidase: VOLCADRAFT_103826.
- Raffinose => Melibiose. Raffinose + H2O <=> Melibiose + D-Fructose (R02410, EC 3.2.1.26). Catalysed by beta-fructofuranosidase: VOLCADRAFT_103826.
- Melibiose => D-Galactose + D-Glucose. Melibiose + H2O <=> D-Galactose + D-Glucose (R01101, EC 3.2.1.22). Catalysed by alpha-galactosidase: VOLCADRAFT_106804.
- Stachyose => D-Galactose + Raffinose. Stachyose + H2O <=> Raffinose + D-Galactose (R03634, EC 3.2.1.22). Catalysed by alpha-galactosidase: VOLCADRAFT_106804.
- Stachyose => D-Gal alpha 1->6D-Gal alpha 1->6D-Glucose. Stachyose + H2O <=> D-Gal alpha 1->6D-Gal alpha 1->6D-Glucose + D-Fructose (R03635, EC 3.2.1.26). Catalysed by beta-fructofuranosidase: VOLCADRAFT_103826.
- D-Gal alpha 1->6D-Gal alpha 1->6D-Glucose => Melibiose + D-Galactose. D-Gal alpha 1->6D-Gal alpha 1->6D-Glucose + H2O <=> D-Galactose + Melibiose (R05549, EC 3.2.1.22). Catalysed by alpha-galactosidase: VOLCADRAFT_106804.
- D-Glucose 1-phosphate <=> UDP-glucose. UTP + D-Glucose 1-phosphate <=> Diphosphate + UDP-glucose (R00289, EC 2.7.7.64, 2.7.7.9). Catalysed by UTP--glucose-1-phosphate uridylyltransferase: VOLCADRAFT_105295; UDP-sugar pyrophosphorylase: VOLCADRAFT_120799.
- D-Glucose 1-phosphate <=> alpha-D-Glucose 6-phosphate (R00959, EC 5.4.2.2). Catalysed by phosphoglucomutase: VOLCADRAFT_78928, VOLCADRAFT_92695.
- 3-beta-D-Galactosyl-sn-glycerol <=> Glycerol + D-Galactose. 3-beta-D-Galactosyl-sn-glycerol + H2O <=> D-Galactose + Glycerol (R01104, EC 3.2.1.22). Catalysed by alpha-galactosidase: VOLCADRAFT_106804.
- Epimelibiose <=> D-Mannose + D-Galactose. Epimelibiose + H2O <=> D-Mannose + D-Galactose (R01329, EC 3.2.1.22). Catalysed by alpha-galactosidase: VOLCADRAFT_106804.
- Melibiitol <=> D-Sorbitol + D-Galactose. Melibiitol + H2O <=> D-Sorbitol + D-Galactose (R02926, EC 3.2.1.22). Catalysed by alpha-galactosidase: VOLCADRAFT_106804.

[Modules complete in this genome]
- UDP-Galf biosynthesis, UDP-Glc => UDP-Galf (M01004)
